DTMP biosynthesis via salvage pathway in Rodentolepis nana

Class: Pyrimidine metabolism. Proteins placed by automatic annotation (unreviewed entries).

Sub-pathway: dTMP from thymine
Step 1 of 2: thymidine phosphorylase (EC 2.4.2.4); pyrimidine-nucleoside phosphorylase (EC 2.4.2.2). Genes: HNAJ_LOCUS912 (A0A0R3T1Y0)
  thymidine + phosphate = 2-deoxy-alpha-D-ribose 1-phosphate + thymine [RHEA:16037]
